Protoporphyrin-IX biosynthesis in Nanchangia anserum

Class: Porphyrin-containing compound metabolism. Proteins placed by automatic annotation (unreviewed entries).

Sub-pathway: 5-aminolevulinate from L-glutamyl-tRNA(Glu)
Step 1 of 2: glutamyl-tRNA reductase (EC 1.2.1.70). Genes: hemA (H8R10_05075, A0A8I0G835)
  (S)-4-amino-5-oxopentanoate + tRNA(Glu) + NADP(+) = L-glutamyl-tRNA(Glu) + NADPH + H(+) [RHEA:12344]
Step 2 of 2: glutamate-1-semialdehyde 2,1-aminomutase (EC 5.4.3.8). Genes: hemL (H8R10_05130, A0A8I0GB91)
  (S)-4-amino-5-oxopentanoate = 5-aminolevulinate [RHEA:14265]

Sub-pathway: coproporphyrinogen-III from 5-aminolevulinate
Step 1 of 4: porphobilinogen synthase (EC 4.2.1.24). Genes: hemB (H8R10_05100, A0A8I0KRP3)
  2 5-aminolevulinate = porphobilinogen + 2 H2O + H(+) [RHEA:24064]
Step 3 of 4: uroporphyrinogen-III synthase (EC 4.2.1.75). Genes: H8R10_05095 (A0A8I0KNS5)
  hydroxymethylbilane = uroporphyrinogen III + H2O [RHEA:18965]
Step 4 of 4: uroporphyrinogen decarboxylase (EC 4.1.1.37). Genes: hemE (H8R10_05080, A0A8I0GDL3)
  uroporphyrinogen III + 4 H(+) = coproporphyrinogen III + 4 CO2 [RHEA:19865]
